Gut microbiome atlas model msp_1296c: Taurine and hypotaurine metabolism
Organism: unclassified Ruminococcaceae (metagenomic species pangenome msp_1296c)
3 reactions.
The model file names no subsystems; reactions are grouped by the subsystem or pathway that their identifiers have in BiGG, VMH, KEGG or MetaCyc, so a group may be only a fragment of its pathway.

- Phosphate + Acetyl-CoA + H+ ⇌ CoA + Acetylphosphate in the cytosol. Acetyl-CoA:orthophosphate acetyltransferase (EC 2.3.1.8), no gene assigned.
- ADP + Acetylphosphate → ATP + Acetate + H+ in the cytosol. ATP:acetate phosphotransferase (EC 2.7.2.1, 2.7.2.15), no gene assigned.
- H2O + NAD + 3-Sulfinoalanine → NADH + H+ + L-Cysteate in the cytosol. rxn01758, no gene assigned.